MapMan bin: Protein homeostasis > ubiquitin-proteasome system > ubiquitin-fold protein conjugation > SUMO conjugation (sumoylation) > SUMO chain-forming-ligase E4 enzyme (PIAL)
Species: Triticum turgidum
Database: MapMan bin assignment (PLAZA 5.0)
Identifier: 19.2.2.2.5
Parent bin: Protein homeostasis > ubiquitin-proteasome system > ubiquitin-fold protein conjugation > SUMO conjugation (sumoylation)

Genes assigned to this bin (2):
- TRITD7Bv1G009450
- TRITD7Av1G037380
